One carbon pool by folate - Silurus meridionalis (southern catfish)
KEGG pathway smeo00670
Organism: Silurus meridionalis (southern catfish) (Eukaryotes > Animals > Fishes > Siluriformes)
Projected from a reference pathway through KEGG orthologs, so not all of it need apply to this organism.
Class: Metabolism > Metabolism of cofactors and vitamins

[C1-unit interconversion, eukaryotes (module M00141, complete in this genome)]
Step 1: Tetrahydrofolate <=> 5,10-Methylenetetrahydrofolate. 5,10-Methylenetetrahydrofolate + Glycine + H2O <=> Tetrahydrofolate + L-Serine (R00945, EC 2.1.2.1). Catalysed by glycine hydroxymethyltransferase: shmt1 (124376054), shmt2 (124388464).
Step 2: 5,10-Methylenetetrahydrofolate <=> 5,10-Methenyltetrahydrofolate. 5,10-Methylenetetrahydrofolate + NADP+ <=> 5,10-Methenyltetrahydrofolate + NADPH (R01220, EC 1.5.1.5). Catalysed by methylenetetrahydrofolate dehydrogenase (NADP+) / methenyltetrahydrofolate cyclohydrolase / formyltetrahydrofolate synthetase: mthfd1a (124376982), mthfd1b (124390339). Alternatively: 5,10-Methylenetetrahydrofolate + NAD+ <=> 5,10-Methenyltetrahydrofolate + NADH (R01218, EC 1.5.1.15). Catalysed by methylenetetrahydrofolate dehydrogenase(NAD+) / 5,10-methenyltetrahydrofolate cyclohydrolase: mthfd2 (124380562).
Step 3: 5,10-Methenyltetrahydrofolate <=> 10-Formyltetrahydrofolate. 5,10-Methenyltetrahydrofolate + H2O <=> 10-Formyltetrahydrofolate + H+ (R01655, EC 3.5.4.9). Catalysed by methylenetetrahydrofolate dehydrogenase (NADP+) / methenyltetrahydrofolate cyclohydrolase / formyltetrahydrofolate synthetase: mthfd1a, mthfd1b; methylenetetrahydrofolate dehydrogenase(NAD+) / 5,10-methenyltetrahydrofolate cyclohydrolase: mthfd2.
Step 4: 10-Formyltetrahydrofolate <=> Tetrahydrofolate. Tetrahydrofolate + Formate + ATP <=> ADP + Orthophosphate + 10-Formyltetrahydrofolate (R00943, EC 6.3.4.3). Catalysed by methylenetetrahydrofolate dehydrogenase (NADP+) / methenyltetrahydrofolate cyclohydrolase / formyltetrahydrofolate synthetase: mthfd1a, mthfd1b; monofunctional C1-tetrahydrofolate synthase, mitochondrial: mthfd1l (124376981).

[Methionine degradation (module M00035, complete in this genome)]
Step 1: L-Methionine => S-Adenosyl-L-methionine. Orthophosphate + Diphosphate + S-Adenosyl-L-methionine <=> ATP + L-Methionine + H2O (R00177, EC 2.5.1.6). Catalysed by S-adenosylmethionine synthetase: mat2ab (124381022), mat2al (124393107), mat2aa (124393902), mat1a (124398300), mat2b (124398328).
Step 2: S-Adenosyl-L-methionine => S-Adenosyl-L-homocysteine. S-Adenosyl-L-methionine + DNA cytosine <=> S-Adenosyl-L-homocysteine + 5-Methylcytosine in DNA (R04858, EC 2.1.1.37). Catalysed by DNA (cytosine-5)-methyltransferase 1: dnmt1 (124376173); DNA (cytosine-5)-methyltransferase 3: dnmt3ab (124389608), dnmt3bb.1 (124399051), 124399272, dnmt3ba (124399982), 124401363.
Step 3: S-Adenosyl-L-homocysteine => L-Homocysteine. S-Adenosyl-L-homocysteine + H2O <=> Adenosine + L-Homocysteine (R00192, EC 3.13.2.1). Catalysed by adenosylhomocysteinase: ahcyl2a (124386589), ahcy (124393117), ahcyl1 (124400191), ahcyl2b (124401037).
Step 4: L-Serine + L-Homocysteine => L-Cystathionine. L-Serine + L-Homocysteine <=> L-Cystathionine + H2O (R01290, EC 4.2.1.22). Catalysed by cystathionine beta-synthase: cbsa (124378308), 124383202.

[Betaine biosynthesis, choline => betaine (module M00555, complete in this genome)]
Step 1: Choline => Betaine aldehyde. Choline + Acceptor <=> Betaine aldehyde + Reduced acceptor (R01025, EC 1.1.99.1). Catalysed by choline dehydrogenase: chdh (124399901).
Step 2: Betaine aldehyde => Betaine. Betaine aldehyde + NAD+ + H2O <=> Betaine + NADH + 2 H+ (R02565, EC 1.2.1.8). Catalysed by aldehyde dehydrogenase family 7 member A1: aldh7a1 (124393925). Alternatively: Betaine aldehyde + NADP+ + H2O <=> Betaine + NADPH + 2 H+ (R02566, EC 1.2.1.8). Catalysed by aldehyde dehydrogenase family 7 member A1: aldh7a1.

[Betaine metabolism, animals, betaine => glycine (module M00974, complete in this genome)]
Step 1: Betaine => N,N-Dimethylglycine. Betaine + L-Homocysteine <=> N,N-Dimethylglycine + L-Methionine (R02821, EC 2.1.1.5). Catalysed by betaine-homocysteine S-methyltransferase: bhmt (124397867).
Step 2: N,N-Dimethylglycine => Sarcosine. N,N-Dimethylglycine + Tetrahydrofolate + Electron-transferring flavoprotein <=> Sarcosine + 5,10-Methylenetetrahydrofolate + Reduced electron-transferring flavoprotein (R01565, EC 1.5.8.4). Catalysed by dimethylglycine dehydrogenase: dmgdh (124398447).
Step 3: Sarcosine => Glycine. Sarcosine + Tetrahydrofolate + Electron-transferring flavoprotein <=> Glycine + 5,10-Methylenetetrahydrofolate + Reduced electron-transferring flavoprotein (R00611, EC 1.5.8.3). Catalysed by sarcosine dehydrogenase: sardh (124393246).

[Further reactions]
  L-Cystathionine => L-Cysteine. L-Cystathionine + H2O <=> L-Cysteine + Ammonia + 2-Oxobutanoate (R01001, EC 4.4.1.1). Catalysed by cystathionine gamma-lyase: cth (124391442).
  5-Methyltetrahydrofolate <=> Tetrahydrofolate. 5-Methyltetrahydrofolate + L-Homocysteine <=> Tetrahydrofolate + L-Methionine (R00946, EC 2.1.1.13). Catalysed by 5-methyltetrahydrofolate--homocysteine methyltransferase: mtr (124389322).
  Tetrahydrofolate <=> 5,10-Methylenetetrahydrofolate. [Protein]-S8-aminomethyldihydrolipoyllysine + Tetrahydrofolate <=> Dihydrolipoylprotein + 5,10-Methylenetetrahydrofolate + Ammonia (R04125, EC 2.1.2.10). Catalysed by glycine cleavage system T protein (aminomethyltransferase): amt (124399464).
  5,10-Methylenetetrahydrofolate => 5-Methyltetrahydrofolate. 5-Methyltetrahydrofolate + NADP+ <=> 5,10-Methylenetetrahydrofolate + NADPH + H+ (R01224, EC 1.5.1.53). Catalysed by methylenetetrahydrofolate reductase (NADPH): mthfr (124399833).
  5,10-Methylenetetrahydrofolate <=> Dihydrofolate. dUMP + 5,10-Methylenetetrahydrofolate <=> Dihydrofolate + dTMP (R02101, EC 2.1.1.45). Catalysed by thymidylate synthase: tyms (124387802).
  Dihydrofolate <=> Tetrahydrofolate. Tetrahydrofolate + NAD+ <=> Dihydrofolate + NADH + H+ (R00936, EC 1.5.1.3). Catalysed by dihydrofolate reductase: dhfr (124380630), zgc:153031 (124395594).
  Dihydrofolate <=> Tetrahydrofolate. Tetrahydrofolate + NADP+ <=> Dihydrofolate + NADPH + H+ (R00939, EC 1.5.1.3). Catalysed by dihydrofolate reductase: dhfr, zgc:153031.
  5,10-Methenyltetrahydrofolate => Folinic acid. Folinic acid <=> 5,10-Methenyltetrahydrofolate + H2O (R02300, EC 2.1.2.10). Catalysed by glycine cleavage system T protein (aminomethyltransferase): amt.
  Folinic acid => 5,10-Methenyltetrahydrofolate. ATP + Folinic acid + H+ <=> ADP + Orthophosphate + 5,10-Methenyltetrahydrofolate (R02301, EC 6.3.3.2). Catalysed by 5-formyltetrahydrofolate cyclo-ligase: mthfs (124391213).
  5,10-Methenyltetrahydrofolate <=> 5-Formiminotetrahydrofolate. 5-Formiminotetrahydrofolate + H+ <=> 5,10-Methenyltetrahydrofolate + Ammonia (R02302, EC 4.3.1.4). Catalysed by glutamate formiminotransferase / formiminotetrahydrofolate cyclodeaminase: ftcd (124379695).
  5-Formiminotetrahydrofolate <=> Tetrahydrofolate. 5-Formiminotetrahydrofolate + L-Glutamate <=> Tetrahydrofolate + N-Formimino-L-glutamate (R02287, EC 2.1.2.5). Catalysed by glutamate formiminotransferase / formiminotetrahydrofolate cyclodeaminase: ftcd.
  5,10-Methenyltetrahydrofolate => Tetrahydrofolate. 5'-Phosphoribosylglycinamide + 5,10-Methenyltetrahydrofolate + H2O <=> 5'-Phosphoribosyl-N-formylglycinamide + Tetrahydrofolate (R04326, EC 2.1.2.2). Catalysed by phosphoribosylamine--glycine ligase / phosphoribosylglycinamide formyltransferase / phosphoribosylformylglycinamidine cyclo-ligase: gart (124377913).
  Folinic acid => Tetrahydrofolate. Folinic acid + L-Glutamate <=> Tetrahydrofolate + N-Formyl-L-glutamate (R03189, EC 2.1.2.5). Catalysed by glutamate formiminotransferase / formiminotetrahydrofolate cyclodeaminase: ftcd.
  10-Formyltetrahydrofolate => Tetrahydrofolate. 10-Formyltetrahydrofolate + NADP+ + H2O <=> Tetrahydrofolate + CO2 + NADPH + H+ (R00941, EC 1.5.1.6). Catalysed by formyltetrahydrofolate dehydrogenase: aldh1l1 (124390046), aldh1l2 (124401507).
  10-Formyltetrahydrofolate <=> Tetrahydrofolate. 10-Formyltetrahydrofolate + 5'-Phosphoribosylglycinamide <=> Tetrahydrofolate + 5'-Phosphoribosyl-N-formylglycinamide (R04325, EC 2.1.2.2). Catalysed by phosphoribosylamine--glycine ligase / phosphoribosylglycinamide formyltransferase / phosphoribosylformylglycinamidine cyclo-ligase: gart.
  10-Formyltetrahydrofolate <=> Tetrahydrofolate. 10-Formyltetrahydrofolate + 1-(5'-Phosphoribosyl)-5-amino-4-imidazolecarboxamide <=> Tetrahydrofolate + 1-(5'-Phosphoribosyl)-5-formamido-4-imidazolecarboxamide (R04560, EC 2.1.2.3). Catalysed by phosphoribosylaminoimidazolecarboxamide formyltransferase / IMP cyclohydrolase: atic (124378607).
  Glycine + S-Adenosyl-L-methionine => Sarcosine + S-Adenosyl-L-homocysteine. S-Adenosyl-L-methionine + Glycine <=> S-Adenosyl-L-homocysteine + Sarcosine (R00367, EC 2.1.1.20). Catalysed by glycine N-methyltransferase: gnmt (124390082).
  L-Homocysteine => L-Methionine. S-Methyl-L-methionine + L-Homocysteine <=> 2 L-Methionine (R11063, EC 2.1.1.10). Catalysed by homocysteine S-methyltransferase: zgc:172121 (124382658).
  Folate => Tetrahydrofolate. Tetrahydrofolate + 2 NAD+ <=> Folate + 2 NADH + 2 H+ (R00937, EC 1.5.1.3). Catalysed by dihydrofolate reductase: dhfr, zgc:153031.
  Folate => Tetrahydrofolate. Tetrahydrofolate + 2 NADP+ <=> Folate + 2 NADPH + 2 H+ (R00940, EC 1.5.1.3). Catalysed by dihydrofolate reductase: dhfr, zgc:153031.
  Folate <=> Dihydrofolate. Dihydrofolate + NAD+ <=> Folate + NADH + H+ (R02235, EC 1.5.1.3). Catalysed by dihydrofolate reductase: dhfr, zgc:153031.
  Folate <=> Dihydrofolate. Dihydrofolate + NADP+ <=> Folate + NADPH + H+ (R02236, EC 1.5.1.3). Catalysed by dihydrofolate reductase: dhfr, zgc:153031.

[Other genes on the map]
  gldc (124380515): glycine dehydrogenase (decarboxylating), mitochondrial [K00281; EC 1.4.4.2]
  dldh (124392208): dihydrolipoyl dehydrogenase, mitochondrial [K00382; EC 1.8.1.4]
  gcshb (124391737): glycine cleavage system protein H (aminomethyl carrier), b [K02437]
  gcsha (124395762): glycine cleavage system protein H (aminomethyl carrier), a [K02437]

[Modules complete in this genome]
  Methionine degradation (M00035)
  C1-unit interconversion, eukaryotes (M00141)
  Cysteine biosynthesis, homocysteine + serine => cysteine (M00338)
  Betaine biosynthesis, choline => betaine (M00555)
  Glycine cleavage system (M00621)
  Betaine metabolism, animals, betaine => glycine (M00974)
